Organism: Salvia bowleyana
Source: MapMan bin assignment (PLAZA 5.0)

Genes assigned to this bin (2):
- SalBow8G1489
- SalBow8G4927

MapMan bin: Vesicle trafficking > endocytic trafficking > ubiquitylated cargo adaptation > cargo deubiquitination > deubiquitinase recruiting protein (BRO1)
Identifier: 22.4.3.2.2
Parent bin: Vesicle trafficking > endocytic trafficking > ubiquitylated cargo adaptation > cargo deubiquitination
